L-lysine biosynthesis via DAP pathway in Enterococcus canis

Class: Amino-acid biosynthesis. Proteins placed by automatic annotation (unreviewed entries).

Sub-pathway: (S)-tetrahydrodipicolinate from L-aspartate
Step 1 of 4: aspartate kinase (EC 2.7.2.4). Genes: RU97_GL000421 (A0A1L8RKC3)
  L-aspartate + ATP = 4-phospho-L-aspartate + ADP [RHEA:23776]
Step 2 of 4: aspartate-semialdehyde dehydrogenase (EC 1.2.1.11). Genes: asd (RU97_GL001628, A0A1L8RGW6)
  L-aspartate 4-semialdehyde + phosphate + NADP(+) = 4-phospho-L-aspartate + NADPH + H(+) [RHEA:24284]
